Organism: Cucumis sativus
Source: CucumberCyc enzyme list, placed on PMN pathways by enzyme name (computationally predicted pathway/genome database)

Reaction steps:
1. S-adenosyl-L-methionine + 5-amino-1-(5-phospho-β-D-ribosyl)imidazole => 4-amino-2-methyl-5-(phosphooxymethyl)pyrimidine + 5'-deoxyadenosine + L-methionine + formate + carbon monoxide + 3 H+ (EC 4.1.99.17)
   enzyme: phosphomethylpyrimidine synthase, encoded by Cucsa.146940
2. 4-amino-2-methyl-5-(phosphooxymethyl)pyrimidine + ATP => 4-amino-2-methyl-5-(diphosphooxymethyl)pyrimidine + ADP (EC 2.7.4.7)
   enzyme: phosphomethylpyrimidine kinase, encoded by Cucsa.050460

Genes (2): Cucsa.146940, Cucsa.050460

The pathway described above is: 4-amino-2-methyl-5-diphosphomethylpyrimidine biosynthesis

Identifier: PWY-6890
Synonyms: HMP-PP biosynthesis
Pathway class: 4-amino-2-methyl-5-diphosphomethylpyrimidine biosynthesis
Part of: superpathway of thiamine diphosphate biosynthesis III (eukaryotes)
Linked pathways: 5-amino-1-(5-phospho-β-D-ribosyl)imidazole -> 5-Aminoimidazole Ribonucleotide Biosynthesis; 4-amino-2-methyl-5-(diphosphooxymethyl)pyrimidine -> thiamine diphosphate biosynthesis I (E. coli); 5-amino-1-(5-phospho-β-D-ribosyl)imidazole -> 5-aminoimidazole ribonucleotide biosynthesis I -> 5-aminoimidazole ribonucleotide biosynthesis II; 4-amino-2-methyl-5-(diphosphooxymethyl)pyrimidine -> thiamine diphosphate biosynthesis I (E. coli)
Evidence in the reference record: experimental

Summary (from the reference record of this pathway):
General Background Thiamin diphosphate, also known as vitamin B1, is known to play a fundamental role in energy metabolism. It is an essential cofactor for a variety of enzymes such as transketolase, pyruvate dehydrogenase, pyruvate decarboxylase, and α-ketoglutarate dehydrogenase [PMID 15326535]. Its discovery followed from the original early research on the anti-beriberi factor found in rice bran. Beriberi, a neurological disease, was particularly prevalent in Asia, where the refining of rice resulted in the removal of the thiamin-containing husk. Thiamin is synthesized de novo by microorganisms, plants and some lower eukaryotes (e.g. Plasmodium), but not by higher eukaryotes, which must obtain it through their diet. Thiamin biosynthesis is composed of the separate formation of the pyrimidine and thiazole moieties, which are subsequently coupled to form thiamine phosphate (see for example thiamine diphosphate biosynthesis II (Bacillus)). About This Pathway This pathway describes the synthesis of the pyrimidine moiety of thiamin. Starting with 5-amino-1-(5-phospho-β-D-ribosyl)imidazole, an intermdiate in purine biosynthesis, two enzymatic steps, catalyzed by ThiC and ThiD, produce 4-amino-2-methyl-5-(diphosphomethyl)pyrimidine. The first reaction is one of the most complicated rearrangement reactions known. The ThiC enzyme belongs to the radical SAM family, all members of which utilize S-adenosyl-L-methionine (SAM) to generate an 5'-deoxyadenosyl radical that in turn serves as an oxidant for a wide variety of enzymatic reactions [PMID 18953358]. The first stage of catalysis is the reduction of SAM to produce L-methionine and a 5-deoxyadenosyl radical, which is generated at the active site. The radical reacts directly with the substrate to catalyze a complex rearrangement reaction that includes two iterative hydrogen atom abstractions (which necessitates the regeneration of the radical following the first abstraction). C1' and C3' of the substrate, which are not inorporated into the product, are converted to formate and carbon monoxide, respectively [PMID 20886485]. The second enzyme, ThiD, is a simple kinase. It is a bifunctional enzyme, and can also phosphorylate 4-amino-2-methyl-5-pyrimidinemethanol, as a part of a thiamin salvage pathway (see thiamine salvage II) [PMID 14973012].
